External stimuli response > temperature > cold response > cold sensor (COLD1)
Daucus carota, MapMan bin assignment (PLAZA 5.0)

Identifier: 26.4.3.1
Parent bin: External stimuli response > temperature > cold response

Genes assigned to this bin (1):
- DCAR_020429
